A KEGG organism pathway
Organism: Oceanimonas pelagia (Prokaryotes > Bacteria > other Gammaproteobacteria > Oceanimonas)
Derived from the reference map by orthology, which does not show that the pathway is active here.

## Reactions
  UDP-alpha-D-galactose <=> UDP-glucose. UDP-glucose <=> UDP-alpha-D-galactose (R00291, EC 5.1.3.2). Catalysed by UDP-glucose 4-epimerase: galE (PU634_03935).
  D-Galactonate => 2-Dehydro-3-deoxy-D-galactonate. D-Galactonate <=> 2-Dehydro-3-deoxy-D-galactonate + H2O (R03033, EC 4.2.1.6). Catalysed by galactonate dehydratase: PU634_12295.
  D-Tagatose 6-phosphate <=> D-Tagatose 1,6-bisphosphate. D-Tagatose 6-phosphate + ATP <=> D-Tagatose 1,6-bisphosphate + ADP (R03236, EC 2.7.1.11). Catalysed by 6-phosphofructokinase 1: pfkA (PU634_06910).
  D-Tagatose 6-phosphate <=> D-Tagatose 1,6-bisphosphate. CTP + D-Tagatose 6-phosphate <=> CDP + D-Tagatose 1,6-bisphosphate (R03237, EC 2.7.1.11). Catalysed by 6-phosphofructokinase 1: pfkA.
  D-Tagatose 6-phosphate <=> D-Tagatose 1,6-bisphosphate. UTP + D-Tagatose 6-phosphate <=> UDP + D-Tagatose 1,6-bisphosphate (R03238, EC 2.7.1.11). Catalysed by 6-phosphofructokinase 1: pfkA.
  D-Tagatose 6-phosphate <=> D-Tagatose 1,6-bisphosphate. ITP + D-Tagatose 6-phosphate <=> IDP + D-Tagatose 1,6-bisphosphate (R03239, EC 2.7.1.11). Catalysed by 6-phosphofructokinase 1: pfkA.
  D-Glucose 1-phosphate <=> UDP-glucose. UTP + D-Glucose 1-phosphate <=> Diphosphate + UDP-glucose (R00289, EC 2.7.7.9). Catalysed by UTP--glucose-1-phosphate uridylyltransferase: galU (PU634_09820).
  D-Glucose 1-phosphate <=> alpha-D-Glucose 6-phosphate (R00959, EC 5.4.2.2). Catalysed by phosphoglucomutase: pgm (PU634_06300).

This pathway is Galactose metabolism - Oceanimonas pelagia.
KEGG pathway ope00052
Class: Metabolism > Carbohydrate metabolism
